Clusters of the STRING functional association network
Organism: Blastocystis sp. ATCC 50177/Nand II

O-acyltransferase activity: AV274_6360, AV274_5211, AV274_3651, AV274_3520, AV274_0595
Glycerophospholipid biosynthesis, and Inositol biosynthetic process: AV274_5770, AV274_6143, AV274_4995, AV274_4998, AV274_5653, AV274_5611, AV274_5492, AV274_1899, AV274_5202, AV274_4012, AV274_4704, AV274_4760, AV274_3591, AV274_3497, AV274_3190, AV274_4102, AV274_4045, AV274_2748, AV274_2601, AV274_2893, AV274_3184, AV274_3115, AV274_2302, AV274_2273, AV274_2134, AV274_1804, AV274_0401, AV274_1162, AV274_0293, AV274_1041, AV274_0869, AV274_0082, AV274_0901, AV274_0080
Glycerophospholipid biosynthesis, and Microfilament motor activity: AV274_6143, AV274_4995, AV274_4998, AV274_5653, AV274_5611, AV274_5492, AV274_1899, AV274_5202, AV274_4012, AV274_4704, AV274_4760, AV274_3591, AV274_3497, AV274_3190, AV274_4102, AV274_4045, AV274_2748, AV274_2601, AV274_3184, AV274_3115, AV274_2302, AV274_1804, AV274_1162, AV274_0293, AV274_1041, AV274_0869, AV274_0082, AV274_0901, AV274_0080
CDP-alcohol phosphatidyltransferase activity, and Glycerophospholipid biosynthesis: AV274_4995, AV274_4998, AV274_5492, AV274_1899, AV274_3591, AV274_3190, AV274_4102, AV274_4045, AV274_2601, AV274_3184, AV274_3115, AV274_2302, AV274_0293, AV274_1041, AV274_0869, AV274_0082, AV274_0080
Phospholipid metabolism, and Protein autoprocessing: AV274_4998, AV274_3591, AV274_3190, AV274_3184, AV274_2302, AV274_0080
Ribosomal scanning and start codon recognition: AV274_6595, AV274_6004, AV274_5774, AV274_5717, AV274_5603, AV274_5919, AV274_6065, AV274_6005, AV274_5626, AV274_5982, AV274_4759, AV274_5661, AV274_4630, AV274_4569, AV274_3851, AV274_3586, AV274_4254, AV274_3330, AV274_4257, AV274_4175, AV274_3765, AV274_3442, AV274_0870, AV274_3832, AV274_2704, AV274_2412, AV274_2375, AV274_3045, AV274_2810, AV274_2008, AV274_1996, AV274_2530, AV274_1813, AV274_1801, AV274_1762, AV274_1515, AV274_2161, AV274_1556, AV274_1326, AV274_0984, AV274_0768, AV274_0684, AV274_1848, AV274_1310, AV274_0451, AV274_1251, AV274_0364, AV274_0386, AV274_1188, AV274_1453, AV274_1010, AV274_0841, AV274_0444, AV274_0229, AV274_0189
Synthesis of PE, and CDP-choline pathway: AV274_4995, AV274_1899, AV274_4045, AV274_2601, AV274_0293, AV274_1041
Ribosomal scanning and start codon recognition: AV274_6595, AV274_6004, AV274_5774, AV274_5717, AV274_5603, AV274_5919, AV274_6065, AV274_6005, AV274_5626, AV274_5982, AV274_4759, AV274_5661, AV274_4630, AV274_4569, AV274_3851, AV274_3586, AV274_4254, AV274_4257, AV274_4175, AV274_3765, AV274_3442, AV274_0870, AV274_3832, AV274_2704, AV274_2375, AV274_3045, AV274_2810, AV274_2008, AV274_1996, AV274_2530, AV274_1813, AV274_1762, AV274_1515, AV274_2161, AV274_1556, AV274_1326, AV274_0984, AV274_0768, AV274_0684, AV274_1848, AV274_1310, AV274_0451, AV274_1251, AV274_0364, AV274_1453, AV274_1010, AV274_0841, AV274_0444, AV274_0229, AV274_0189
Ribosomal scanning and start codon recognition: AV274_6595, AV274_6004, AV274_5774, AV274_5717, AV274_5603, AV274_5919, AV274_6065, AV274_5626, AV274_5982, AV274_4759, AV274_5661, AV274_4569, AV274_3851, AV274_3586, AV274_4254, AV274_4257, AV274_4175, AV274_3765, AV274_3442, AV274_0870, AV274_3832, AV274_2704, AV274_2375, AV274_3045, AV274_2810, AV274_2008, AV274_2530, AV274_1813, AV274_1515, AV274_2161, AV274_1326, AV274_0984, AV274_0768, AV274_0684, AV274_1251, AV274_0364, AV274_1453, AV274_1010, AV274_0841, AV274_0444, AV274_0229
Synthesis of PA, and Microfilament motor activity: AV274_5653, AV274_5611, AV274_5202, AV274_4012, AV274_4704, AV274_4760, AV274_2748, AV274_1804, AV274_1162, AV274_0901
Synthesis of PA, and NAD+ kinase activity: AV274_5653, AV274_4760, AV274_2748, AV274_1162, AV274_0901
Mitochondrion organization, and Dullard phosphatase domain, eukaryotic: AV274_5951, AV274_5662, AV274_6043, AV274_5270, AV274_4965, AV274_6010, AV274_5487, AV274_5462, AV274_4964, AV274_4635, AV274_4765, AV274_4504, AV274_4129, AV274_4115, AV274_3844, AV274_3967, AV274_3726, AV274_3924, AV274_2814, AV274_3703, AV274_2807, AV274_2726, AV274_2659, AV274_2724, AV274_2404, AV274_3050, AV274_2149, AV274_2776, AV274_1894, AV274_2562, AV274_2647, AV274_2658, AV274_1569, AV274_2210, AV274_1374, AV274_1239, AV274_2155, AV274_0949, AV274_0186, AV274_0839, AV274_1088, AV274_0721, AV274_0665, AV274_0980, AV274_0995, AV274_0337, AV274_0358, AV274_0280, AV274_0667, AV274_0633
Mitochondrial protein import, and Dullard phosphatase domain, eukaryotic: AV274_5662, AV274_6043, AV274_5270, AV274_5462, AV274_4765, AV274_4504, AV274_4129, AV274_3844, AV274_3703, AV274_2724, AV274_2404, AV274_2149, AV274_1894, AV274_2562, AV274_2647, AV274_2658, AV274_1569, AV274_2210, AV274_1374, AV274_1239, AV274_2155, AV274_0949, AV274_1088, AV274_0721, AV274_0337
Mitochondrial protein import, and Dullard phosphatase domain, eukaryotic: AV274_5662, AV274_5462, AV274_4765, AV274_4504, AV274_4129, AV274_3844, AV274_3703, AV274_2404, AV274_2149, AV274_1894, AV274_2562, AV274_2647, AV274_2658, AV274_1569, AV274_2210, AV274_1374, AV274_1239, AV274_2155, AV274_0721, AV274_0337
Mitochondrial protein import: AV274_5662, AV274_5462, AV274_4765, AV274_4504, AV274_4129, AV274_2404, AV274_1894, AV274_2647, AV274_2658, AV274_1569, AV274_2210, AV274_1374, AV274_1239, AV274_0721, AV274_0337
TIM23 mitochondrial import inner membrane translocase complex: AV274_4129, AV274_2404, AV274_1894, AV274_2210, AV274_1374
Formation of the ternary complex, and subsequently, the 43S complex: AV274_6004, AV274_5603, AV274_5626, AV274_4759, AV274_5661, AV274_4569, AV274_3851, AV274_4254, AV274_3765, AV274_3442, AV274_0870, AV274_3832, AV274_2375, AV274_3045, AV274_2008, AV274_2530, AV274_1813, AV274_1326, AV274_0768, AV274_0444
Tim10-like: AV274_5662, AV274_2647, AV274_2658, AV274_1569, AV274_1239, AV274_0721
Mitochondrial calcium ion transport, and Outer mitochondrial membrane protein complex: AV274_5951, AV274_4965, AV274_6010, AV274_5487, AV274_4115, AV274_3967, AV274_3726, AV274_3924, AV274_2807, AV274_2726, AV274_2659, AV274_3050, AV274_2776, AV274_0186, AV274_0839, AV274_0665, AV274_0995, AV274_0358, AV274_0280, AV274_0667, AV274_0633
Mitochondrial calcium ion transport: AV274_5487, AV274_4115, AV274_3967, AV274_3924, AV274_2807, AV274_2726, AV274_3050, AV274_2776, AV274_0358, AV274_0280, AV274_0633
Mitochondrial calcium ion transport: AV274_5487, AV274_4115, AV274_3967, AV274_2807, AV274_0358, AV274_0280
Formation of the ternary complex, and subsequently, the 43S complex: AV274_5603, AV274_5626, AV274_4759, AV274_5661, AV274_4569, AV274_3765, AV274_3442, AV274_0870, AV274_3832, AV274_2375, AV274_3045, AV274_2008, AV274_1326, AV274_0768, AV274_0444
Peptidase, FtsH, and Band 7 domain: AV274_3924, AV274_2726, AV274_3050, AV274_2776, AV274_0633
Outer mitochondrial membrane protein complex, and Pore complex: AV274_5951, AV274_4965, AV274_6010, AV274_2659, AV274_0186, AV274_0995
Complex I biogenesis, and Zinc-finger domain: AV274_6412, AV274_6180, AV274_6551, AV274_6512, AV274_5758, AV274_5720, AV274_6326, AV274_5789, AV274_5812, AV274_5814, AV274_5589, AV274_5580, AV274_5040, AV274_4784, AV274_3227, AV274_3936, AV274_3961, AV274_4252, AV274_3012, AV274_3597, AV274_3815, AV274_3579, AV274_2653, AV274_2229, AV274_2983, AV274_2087, AV274_1295, AV274_2017, AV274_1851, AV274_1631, AV274_1301, AV274_1219, AV274_0158, AV274_0150, AV274_1003, AV274_0655, AV274_0479
Mixed, incl. NADH dehydrogenase complex, and NADH-quinone oxidoreductase, chain I: AV274_6412, AV274_6180, AV274_6551, AV274_5758, AV274_5720, AV274_6326, AV274_5789, AV274_5812, AV274_5589, AV274_5580, AV274_5040, AV274_4784, AV274_3227, AV274_3961, AV274_4252, AV274_3012, AV274_3597, AV274_3815, AV274_3579, AV274_2653, AV274_2229, AV274_1295, AV274_2017, AV274_1851, AV274_1631, AV274_1301, AV274_1219, AV274_0158, AV274_0150, AV274_1003, AV274_0655
NADH dehydrogenase complex, and NADH-quinone oxidoreductase, chain I: AV274_6412, AV274_6180, AV274_6551, AV274_5758, AV274_6326, AV274_5789, AV274_5589, AV274_3227, AV274_3961, AV274_4252, AV274_3012, AV274_3815, AV274_3579, AV274_2653, AV274_1295, AV274_2017, AV274_1851, AV274_1631, AV274_1301, AV274_1219, AV274_0158, AV274_0150, AV274_1003, AV274_0655
NADH dehydrogenase complex, and 4Fe-4S dicluster domain: AV274_6412, AV274_6180, AV274_6551, AV274_5758, AV274_6326, AV274_5789, AV274_3227, AV274_3961, AV274_4252, AV274_3815, AV274_2653, AV274_1295, AV274_1851, AV274_1631, AV274_1301, AV274_1219
Complex I biogenesis: AV274_6412, AV274_6551, AV274_5758, AV274_6326, AV274_5789, AV274_3227, AV274_3961, AV274_4252, AV274_2653, AV274_1295, AV274_1851
Mitochondrial respiratory chain complex I: AV274_5758, AV274_6326, AV274_3961, AV274_2653, AV274_1295, AV274_1851
Cytosolic small ribosomal subunit, and Ribosomal protein S8: AV274_5603, AV274_4759, AV274_4569, AV274_3765, AV274_3442, AV274_3832, AV274_3045, AV274_1326, AV274_0768, AV274_0444
NADH dehydrogenase activity: AV274_5589, AV274_3012, AV274_3579, AV274_2017, AV274_0158
NADH dehydrogenase complex assembly: AV274_6512, AV274_5814, AV274_3936, AV274_2983, AV274_2087, AV274_0479
Mixed, incl. Ribosomal protein S8, and Ribosomal protein S2: AV274_5603, AV274_4569, AV274_3765, AV274_3832, AV274_3045
Mixed, incl. Copine, and Ribonuclease HII: AV274_6242, AV274_6170, AV274_4176, AV274_4887, AV274_3764, AV274_0920, AV274_1019
Ubiquinone and other terpenoid-quinone biosynthesis, and Mitochondrial carrier protein: AV274_1328, AV274_1317, AV274_1205, AV274_1199, AV274_1201
Mixed, incl. Iron-sulfur cluster assembly, and Heme binding: AV274_1483, AV274_6483, AV274_6282, AV274_6571, AV274_5887, AV274_5667, AV274_5612, AV274_5533, AV274_5392, AV274_5250, AV274_5851, AV274_5177, AV274_4845, AV274_4787, AV274_5258, AV274_5087, AV274_5251, AV274_4256, AV274_5126, AV274_5102, AV274_4640, AV274_4239, AV274_3545, AV274_3236, AV274_3027, AV274_2456, AV274_3309, AV274_3533, AV274_3182, AV274_3347, AV274_3311, AV274_2722, AV274_1689, AV274_2720, AV274_2350, AV274_2343, AV274_1870, AV274_0487, AV274_1060, AV274_1032, AV274_0661, AV274_0589, AV274_0807, AV274_0338, AV274_0205, iscu, iscs, AV274_6198, isa2, sufCB
Iron-sulfur cluster assembly, and Aminotransferase class V domain: AV274_1483, AV274_6483, AV274_6282, AV274_5887, AV274_5533, AV274_5250, AV274_5851, AV274_5251, AV274_4256, AV274_5126, AV274_4640, AV274_3545, AV274_3027, AV274_2456, AV274_3309, AV274_3533, AV274_3182, AV274_1689, AV274_2343, AV274_1870, AV274_1032, AV274_0661, AV274_0338, AV274_0205, iscu, iscs, AV274_6198, isa2, sufCB
Mitochondrial iron-sulfur cluster biogenesis, and Aminotransferase class V domain: AV274_6483, AV274_6282, AV274_5887, AV274_5250, AV274_5851, AV274_5251, AV274_4256, AV274_5126, AV274_3545, AV274_3027, AV274_2456, AV274_3182, AV274_2343, AV274_1870, AV274_1032, AV274_0338, AV274_0205, iscu, iscs, AV274_6198, isa2
Iron ion binding, and Aminotransferase class V domain: AV274_6483, AV274_5250, AV274_5851, AV274_3545, AV274_2456, AV274_2343, AV274_1870, AV274_1032, AV274_0338, iscu, iscs, AV274_6198, isa2
